Type II secretion/Type IV pili in Aureibaculum algae 10Alg 115

Genome GCF_006065315.1 (Bacteroidota); 2 of 27 orthologous groups present.

- PilF, Type IV pilus assembly pilotin PilF, contains TPR repeats (COG3063): FF125_RS10820 (WP_138949781.1, 666 aa), FF125_RS17690 (WP_138951024.1, 594 aa), FF125_RS18355 (WP_138951220.1, 1116 aa)
- PilJ, PilJ domain of type IV pilus chemoreceptor PilJ (COG6004): FF125_RS19800 (WP_138951689.1, 605 aa)
Not found in this genome: EpsS (COG6003), FimT (COG4970), GspC (COG3031), GspD (COG1450), GspE (COG2804), GspF (COG1459), GspL (COG4972), GspM (COG3166), GspN (COG6001), GspO (COG1989), GspO (COG2165), GspS (COG6002), ComE (COG4796), PulJ (COG4795), PilO (COG3167), FimV (COG3170), PilA (COG4969), PilE (COG4968), PilT (COG2805), PilV (COG4967), PilW (COG4966), PilX (COG4726), PilY1 (COG3419), PilX2 (COG6006), PilY2 (COG6005)
